flavonol biosynthesis

Organism: Oropetium thomaeum
Source: OthomaeumCyc enzyme list, placed on PMN pathways by enzyme name (computationally predicted pathway/genome database)

Identifier: PWY-3101
Pathway class: Flavonol Biosynthesis
Linked pathways: (+)-dihydrokaempferol -> syringetin biosynthesis -> flavonoid biosynthesis
Evidence in the reference record: experimental
References: PMID 20357139

Summary (from the reference record of this pathway):
3 major flavonoids have been described from leaves of greenhouse grown Arabidopsis (ecotype Ws): (1) kaempferol-3-O-gentiobioside-7-rhamnoside, (2) kampferol 3-O-β-D-glucopyranoside-7-O-α-L-rhamnopyranoside and (3) kaempferol 3-O-α-L-rhamnopyranoside-7-O-α-L-rhmnopyranoside. The exact sequence of reactions is not known; here, one of the possibilities is given [PMID 10514319]. In seeds, quercetin is the primary flavonol and kaempferol is the main flavonol in whole flowers, discussed in [PMID 9112784].

Reactions in order:
1. (+)-dihydrokaempferol + NADPH + dioxygen => (+)-taxifolin + NADP+ + H2O (EC 1.14.13.21; RXN-525)
   enzyme: flavonoid 3'-monooxygenase, encoded by Oropetium_20150105_05775, Oropetium_20150105_26302
2. (+)-taxifolin + dioxygen + NADPH + H+ => (+)-dihydromyricetin + NADP+ + H2O (EC 1.14.13; RXN-13718)
   no enzyme is linked to this step in the database
3. (+)-dihydrokaempferol + 2 dioxygen + 2 NADPH + H+ => (+)-dihydromyricetin + 2 NADP+ + 2 H2O (EC 1.14.13.88; RXN-7782)
   no enzyme is linked to this step in the database
4. (+)-dihydromyricetin + 2-oxoglutarate + dioxygen => myricetin + succinate + CO2 + H2O (EC 1.14.20.6; RXN-8450)
   no enzyme is linked to this step in the database
   follows step 2
5. (+)-dihydrokaempferol + 2-oxoglutarate + dioxygen => kaempferol + succinate + CO2 + H2O + H+ (EC 1.14.11.23; RXN1F-93)
   enzyme: Flavonol synthase, encoded by Oropetium_20150105_24067, Oropetium_20150105_18783, Oropetium_20150105_04323, Oropetium_20150105_19235, Oropetium_20150105_28364, Oropetium_20150105_00991
6. kaempferol + NADPH + H+ + dioxygen => quercetin + NADP+ + H2O (EC 1.14.13.21; RXN-12510)
   no enzyme is linked to this step in the database
7. (+)-taxifolin + 2-oxoglutarate + dioxygen => quercetin + succinate + CO2 + H2O (EC 1.14.20.6; RXN-527)
   enzyme: Flavonol synthase, encoded by Oropetium_20150105_24067, Oropetium_20150105_18783, Oropetium_20150105_04323, Oropetium_20150105_19235, Oropetium_20150105_28364, Oropetium_20150105_00991
   follows step 1

Genes (8): Oropetium_20150105_05775, Oropetium_20150105_26302, Oropetium_20150105_24067, Oropetium_20150105_18783, Oropetium_20150105_04323, Oropetium_20150105_19235, Oropetium_20150105_28364, Oropetium_20150105_00991
